AGORA2 Turicimonas muris YL45: Transport, periplasmatic (part 2 of 2)
Organism: Turicimonas muris YL45
239 reactions.

- Glycylphenylalanine [extracellular space] ⇌ Glycylphenylalanine [periplasm]. Glycylphenylalanine diffusion extracellular to periplasm, no gene assigned.
- ATP [cytosol] + Glycylphenylalanine [periplasm] + H2O [cytosol] → ADP [cytosol] + Glycylphenylalanine [cytosol] + H+ [cytosol] + phosphate [cytosol]. Glycyl-L-phenylalanine transport via ABC system, periplasmatic, no gene assigned.
- Glycylproline [extracellular space] ⇌ Glycylproline [periplasm]. Glycylproline diffusion extracellular to periplasm, no gene assigned.
- ATP [cytosol] + Glycylproline [periplasm] + H2O [cytosol] → ADP [cytosol] + Glycylproline [cytosol] + H+ [cytosol] + phosphate [cytosol]. Glycyl-L-proline transport via ABC system, periplasmatic, no gene assigned.
- Glycyl-L-tyrosine [extracellular space] ⇌ Glycyl-L-tyrosine [periplasm]. Glycyl-L-tyrosine diffusion extracellular to periplasm, no gene assigned.
- ATP [cytosol] + Glycyl-L-tyrosine [periplasm] + H2O [cytosol] → ADP [cytosol] + Glycyl-L-tyrosine [cytosol] + H+ [cytosol] + phosphate [cytosol]. Glycyl-L-tyrosine transport via ABC system, periplasmatic, no gene assigned.
- H2O [extracellular space] ⇌ H2O [periplasm]. Water diffusion extracellular to periplasm, no gene assigned.
- H2O [periplasm] ⇌ H2O [cytosol]. H2O Transport via Diffusion, periplasmatic, no gene assigned.
- Hexadecanoate (n-C16:0) [extracellular space] ⇌ Hexadecanoate (n-C16:0) [periplasm]. Hexadecanoate (n-C16:0) diffusion extracellular to periplasm, no gene assigned.
- H+ [periplasm] + Hexadecanoate (n-C16:0) [periplasm] → H+ [cytosol] + Hexadecanoate (n-C16:0) [cytosol]. Hexadecanoate transport via proton symport, periplasmatic, no gene assigned.
- hexanesulfonate [extracellular space] ⇌ hexanesulfonate [periplasm]. hexanesulfonate diffusion extracellular to periplasm, no gene assigned.
- ATP [cytosol] + H2O [cytosol] + hexanesulfonate [periplasm] → ADP [cytosol] + H+ [cytosol] + hexanesulfonate [cytosol] + phosphate [cytosol]. hexanesulfonate transport via ABC system, periplasmatic, no gene assigned.
- ATP [cytosol] + H2O [cytosol] + Hg2+ [cytosol] → ADP [cytosol] + H+ [cytosol] + Hg2+ [periplasm] + phosphate [cytosol]. Mercury (Hg+2) ABC transporter, periplasmatic, no gene assigned.
- Hg2+ [extracellular space] ⇌ Hg2+ [periplasm]. Hg2+ diffusion extracellular to periplasm, no gene assigned.
- Hypoxanthine [extracellular space] ⇌ Hypoxanthine [periplasm]. Hypoxanthine diffusion extracellular to periplasm, no gene assigned.
- Hypoxanthine [periplasm] ⇌ Hypoxanthine [cytosol]. Hypoxanthine Transport, periplasmatic, no gene assigned.
- H+ [extracellular space] ⇌ H+ [periplasm]. proton diffusion extracellular to periplasm, no gene assigned.
- Isethionic acid [extracellular space] ⇌ Isethionic acid [periplasm]. Isethionic acid diffusion extracellular to periplasm, no gene assigned.
- ATP [cytosol] + H2O [cytosol] + Isethionic acid [periplasm] → ADP [cytosol] + H+ [cytosol] + Isethionic acid [cytosol] + phosphate [cytosol]. isethionate transport via ABC system, periplasmatic, no gene assigned.
- L-lactate [extracellular space] ⇌ L-lactate [periplasm]. L-lactate diffusion extracellular to periplasm, no gene assigned.
- H+ [periplasm] + L-lactate [periplasm] ⇌ H+ [cytosol] + L-lactate [cytosol]. L-Lactate Reversible Transport via Proton Symport, periplasmatic, no gene assigned.
- L-cysteate(1-) [extracellular space] ⇌ L-cysteate(1-) [periplasm]. L-cysteate(1-) diffusion extracellular to periplasm, no gene assigned.
- L-cysteate(1-) [periplasm] + ATP [cytosol] + H2O [cytosol] → L-cysteate(1-) [cytosol] + ADP [cytosol] + H+ [cytosol] + phosphate [cytosol]. L-cysteate transport via ABC system, periplasmatic, no gene assigned.
- L-leucine [extracellular space] ⇌ L-leucine [periplasm]. L-leucine diffusion extracellular to periplasm, no gene assigned.
- H+ [periplasm] + L-leucine [periplasm] ⇌ H+ [cytosol] + L-leucine [cytosol]. L-leucine reversible transport via proton symport, periplasmatic, no gene assigned.
- L-lysine [extracellular space] ⇌ L-lysine [periplasm]. L-lysine diffusion extracellular to periplasm, no gene assigned.
- H+ [periplasm] + L-lysine [cytosol] ⇌ H+ [cytosol] + L-lysine [periplasm]. L-lysine transport out via proton antiport reversible, periplasmatic, no gene assigned.
- Maltose [extracellular space] ⇌ Maltose [periplasm]. Maltose diffusion extracellular to periplasm, no gene assigned.
- Maltose [periplasm] + Phosphoenolpyruvate [cytosol] → Maltose 6-phosphate [cytosol] + Pyruvate [cytosol]. maltose transport via PEP:Pyr PTS, periplasmatic, no gene assigned.
- L-malate [extracellular space] ⇌ L-malate [periplasm]. (S)-malate(2-) diffusion extracellular to periplasm, no gene assigned.
- L-malate [periplasm] + Sodium [periplasm] ⇌ L-malate [cytosol] + Sodium [cytosol]. na1[c]/malate symporter, periplasmatic, no gene assigned.
- H+ [periplasm] + L-malate [periplasm] ⇌ H+ [cytosol] + L-malate [cytosol]. L-malate reversible transport via proton symport, periplasmatic, no gene assigned.
- 2 H+ [periplasm] + L-malate [periplasm] → 2 H+ [cytosol] + L-malate [cytosol]. Malate transport via proton symport (2 H), periplasmatic, no gene assigned.
- D-Mannose [extracellular space] ⇌ D-Mannose [periplasm]. D-Mannose diffusion extracellular to periplasm, no gene assigned.
- D-Mannose [periplasm] + Phosphoenolpyruvate [cytosol] → D-Mannose 6-phosphate [cytosol] + Pyruvate [cytosol]. D-mannose transport via PEP:Pyr PTS, periplasmatic, no gene assigned.
- L-methionyl-L-alanine [extracellular space] ⇌ L-methionyl-L-alanine [periplasm]. L-methionyl-L-alanine diffusion extracellular to periplasm, no gene assigned.
- ATP [cytosol] + H2O [cytosol] + L-methionyl-L-alanine [periplasm] → ADP [cytosol] + H+ [cytosol] + L-methionyl-L-alanine [cytosol] + phosphate [cytosol]. L-methionyl-L-alanine transport via ABC system, periplasmatic, no gene assigned.
- L-methionine-R-sulfoxide [extracellular space] ⇌ L-methionine-R-sulfoxide [periplasm]. L-methionine-R-sulfoxide diffusion extracellular to periplasm, no gene assigned.
- ATP [cytosol] + H2O [cytosol] + L-methionine-R-sulfoxide [periplasm] → ADP [cytosol] + H+ [cytosol] + L-methionine-R-sulfoxide [cytosol] + phosphate [cytosol]. L-methionine R-oxide transport via ABC system, periplasmatic, no gene assigned.
- L-Methionine Sulfoxide [extracellular space] ⇌ L-Methionine Sulfoxide [periplasm]. L-Methionine Sulfoxide diffusion extracellular to periplasm, no gene assigned.
- ATP [cytosol] + H2O [cytosol] + L-Methionine Sulfoxide [periplasm] → ADP [cytosol] + H+ [cytosol] + L-Methionine Sulfoxide [cytosol] + phosphate [cytosol]. L-methionine S-oxide transport via ABC system, periplasmatic, no gene assigned.
- D-Methionine [extracellular space] ⇌ D-Methionine [periplasm]. D-Methionine diffusion extracellular to periplasm, no gene assigned.
- ATP [cytosol] + H2O [cytosol] + D-Methionine [periplasm] → ADP [cytosol] + H+ [cytosol] + D-Methionine [cytosol] + phosphate [cytosol]. D-methionine transport via ABC system, periplasmatic, no gene assigned.
- L-methionine [extracellular space] ⇌ L-methionine [periplasm]. L-methionine diffusion extracellular to periplasm, no gene assigned.
- ATP [cytosol] + H2O [cytosol] + L-methionine [periplasm] → ADP [cytosol] + H+ [cytosol] + L-methionine [cytosol] + phosphate [cytosol]. L-methionine transport via ABC system, periplasmatic, no gene assigned.
- magnesium [extracellular space] ⇌ magnesium [periplasm]. magnesium diffusion extracellular to periplasm, no gene assigned.
- ATP [cytosol] + H2O [cytosol] + magnesium [periplasm] → ADP [cytosol] + H+ [cytosol] + magnesium [cytosol] + phosphate [cytosol]. magnesium transport via ABC system, periplasmatic, no gene assigned.
- Mn2+ [extracellular space] ⇌ Mn2+ [periplasm]. Mn2+ diffusion extracellular to periplasm, no gene assigned.
- H+ [periplasm] + Mn2+ [periplasm] → H+ [cytosol] + Mn2+ [cytosol]. manganese transport in via proton symport, periplasmatic, no gene assigned.
- D-Mannitol [extracellular space] ⇌ D-Mannitol [periplasm]. D-Mannitol diffusion extracellular to periplasm, no gene assigned.
- D-Mannitol [periplasm] + Phosphoenolpyruvate [cytosol] → D-Mannitol 1-phosphate [cytosol] + Pyruvate [cytosol]. mannitol transport via PEP:Pyr PTS, periplasmatic, no gene assigned.
- 3-(n-Morpholino)Propanesulfonic Acid [extracellular space] ⇌ 3-(n-Morpholino)Propanesulfonic Acid [periplasm]. 3-(n-Morpholino)Propanesulfonic Acid diffusion extracellular to periplasm, no gene assigned.
- ATP [cytosol] + H2O [cytosol] + 3-(n-Morpholino)Propanesulfonic Acid [periplasm] → ADP [cytosol] + H+ [cytosol] + 3-(n-Morpholino)Propanesulfonic Acid [cytosol] + phosphate [cytosol]. MOPS transport via ABC system, periplasmatic, no gene assigned.
- Menaquinone 7 [extracellular space] ⇌ Menaquinone 7 [periplasm]. Menaquinone 7 diffusion extracellular to periplasm, no gene assigned.
- Menaquinone 7 [periplasm] → Menaquinone 7 [cytosol]. Menaquinone secretion (menaquinone 7), periplasmatic, no gene assigned.
- methanesulfonate [extracellular space] ⇌ methanesulfonate [periplasm]. methanesulfonate diffusion extracellular to periplasm, no gene assigned.
- ATP [cytosol] + H2O [cytosol] + methanesulfonate [periplasm] → ADP [cytosol] + H+ [cytosol] + methanesulfonate [cytosol] + phosphate [cytosol]. methanesulfonate transport via ABC system (periplasm), periplasmatic, no gene assigned.
- Sodium [extracellular space] ⇌ Sodium [periplasm]. Sodium diffusion extracellular to periplasm, no gene assigned.
- H+ [cytosol] + Nicotinate [cytosol] ⇌ H+ [periplasm] + Nicotinate [periplasm]. Nicotinic acid transport by proton symport reversible, periplasmatic, no gene assigned.
- Nicotinate [extracellular space] ⇌ Nicotinate [periplasm]. Nicotinate diffusion extracellular to periplasm, no gene assigned.
- H+ [periplasm] + Sodium [cytosol] → H+ [cytosol] + Sodium [periplasm]. sodium transport out via proton antiport, periplasmatic, no gene assigned.
- Ammonium [periplasm] ⇌ Ammonium [cytosol]. Transport of Ammonium ion, periplasmatic, no gene assigned.
- Ammonium [extracellular space] ⇌ Ammonium [periplasm]. Ammonium diffusion extracellular to periplasm, no gene assigned.
- O2 [periplasm] → O2 [cytosol]. O2 transport in via diffusion, periplasmatic, no gene assigned.
- O2 [extracellular space] ⇌ O2 [periplasm]. O2 diffusion extracellular to periplasm, no gene assigned.
- octadecanoate (n-C18:0) [extracellular space] ⇌ octadecanoate (n-C18:0) [periplasm]. octadecanoate (n-C18:0) diffusion extracellular to periplasm, no gene assigned.
- H+ [periplasm] + octadecanoate (n-C18:0) [periplasm] → H+ [cytosol] + octadecanoate (n-C18:0) [cytosol]. Octadecanoate transport via proton symport, periplasmatic, no gene assigned.
- Ornithine [extracellular space] ⇌ Ornithine [periplasm]. Ornithine diffusion extracellular to periplasm, no gene assigned.
- Ornithine [cytosol] + Putrescine [periplasm] ⇌ Ornithine [periplasm] + Putrescine [cytosol]. putrescine/ornithine antiporter, periplasmatic, no gene assigned.
- Lead [extracellular space] ⇌ Lead [periplasm]. Lead diffusion extracellular to periplasm, no gene assigned.
- ATP [cytosol] + H2O [cytosol] + Lead [cytosol] → ADP [cytosol] + H+ [cytosol] + Lead [periplasm] + phosphate [cytosol]. Lead (Pb+2) ABC transporter, periplasmatic, no gene assigned.
- Protoheme [extracellular space] ⇌ Protoheme [periplasm]. Protoheme diffusion extracellular to periplasm, no gene assigned.
- ATP [cytosol] + H2O [cytosol] + Protoheme [periplasm] → ADP [cytosol] + H+ [cytosol] + Protoheme [cytosol] + phosphate [cytosol]. Heme transport via ABC system, periplasmatic, no gene assigned.
- L-phenylalanine [extracellular space] ⇌ L-phenylalanine [periplasm]. L-phenylalanine diffusion extracellular to periplasm, no gene assigned.
- H+ [periplasm] + L-phenylalanine [periplasm] ⇌ H+ [cytosol] + L-phenylalanine [cytosol]. L-phenylalanine reversible transport via proton symport, periplasmatic, no gene assigned.
- ATP [cytosol] + H2O [cytosol] + phosphate [periplasm] → ADP [cytosol] + H+ [cytosol] + 2 phosphate [cytosol]. phosphate transport via ABC system, periplasmatic, no gene assigned.
- H+ [periplasm] + phosphate [periplasm] → H+ [cytosol] + phosphate [cytosol]. PIt6b irreversible, periplasmatic, no gene assigned.
- 3 Sodium [periplasm] + phosphate [periplasm] → 3 Sodium [cytosol] + phosphate [cytosol]. PIt7ir, periplasmatic, no gene assigned.
- phosphate [extracellular space] ⇌ phosphate [periplasm]. hydrogenphosphate diffusion extracellular to periplasm, no gene assigned.
- (R)-Pantothenate [extracellular space] ⇌ (R)-Pantothenate [periplasm]. (R)-Pantothenate diffusion extracellular to periplasm, no gene assigned.
- ATP [cytosol] + H2O [cytosol] + (R)-Pantothenate [periplasm] → ADP [cytosol] + H+ [cytosol] + phosphate [cytosol] + (R)-Pantothenate [cytosol]. Pantothenate transport via ECF transporter, periplasmatic, no gene assigned.
- H+ [cytosol] + Diphosphate [cytosol] → H+ [periplasm] + Diphosphate [periplasm]. Diphosphate export via proton symport, periplasmatic, no gene assigned.
- Diphosphate [extracellular space] ⇌ Diphosphate [periplasm]. Diphosphate diffusion extracellular to periplasm, no gene assigned.
- L-proline [extracellular space] ⇌ L-proline [periplasm]. L-proline diffusion extracellular to periplasm, no gene assigned.
- Sodium [periplasm] + L-proline [periplasm] ⇌ Sodium [cytosol] + L-proline [cytosol]. proline transporter, periplasmatic, no gene assigned.
- Putrescine [extracellular space] ⇌ Putrescine [periplasm]. Putrescine diffusion extracellular to periplasm, no gene assigned.
- ATP [cytosol] + H2O [cytosol] + Putrescine [periplasm] → ADP [cytosol] + H+ [cytosol] + phosphate [cytosol] + Putrescine [cytosol]. Putrescine-ABC transport, periplasmatic (EC 3.6.3.31), no gene assigned.
- H+ [periplasm] + Putrescine [periplasm] → H+ [cytosol] + Putrescine [cytosol]. putrescine transport in via proton symport, periplasmatic, no gene assigned.
- Riboflavin [extracellular space] ⇌ Riboflavin [periplasm]. Riboflavin diffusion extracellular to periplasm, no gene assigned.
- H+ [periplasm] + Riboflavin [periplasm] ⇌ H+ [cytosol] + Riboflavin [cytosol]. riboflavin transport in via proton symport reversible, periplasmatic, no gene assigned.
- Salicin [extracellular space] ⇌ Salicin [periplasm]. Salicin diffusion extracellular to periplasm, no gene assigned.
- Phosphoenolpyruvate [cytosol] + Salicin [periplasm] → Pyruvate [cytosol] + Salicin 6-phosphate [cytosol]. salicin transport via PEP:Pyr PTS, periplasmatic, no gene assigned.
- D-glucitol [extracellular space] ⇌ D-glucitol [periplasm]. D-glucitol diffusion extracellular to periplasm, no gene assigned.
- Phosphoenolpyruvate [cytosol] + D-glucitol [periplasm] → Pyruvate [cytosol] + D-Sorbitol 6-phosphate [cytosol]. D sorbitol transport via PEPPyr PTS, periplasmatic, no gene assigned.
- L-serine [extracellular space] ⇌ L-serine [periplasm]. L-serine diffusion extracellular to periplasm, no gene assigned.
- H+ [periplasm] + L-serine [periplasm] ⇌ H+ [cytosol] + L-serine [cytosol]. L-serine reversible transport via proton symport, periplasmatic, no gene assigned.
- Siroheme [extracellular space] ⇌ Siroheme [periplasm]. Siroheme diffusion extracellular to periplasm, no gene assigned.
- ATP [cytosol] + H2O [cytosol] + Siroheme [periplasm] → ADP [cytosol] + H+ [cytosol] + phosphate [cytosol] + Siroheme [cytosol]. Siroheme transport via ABC system, periplasmatic, no gene assigned.
- sulfate [extracellular space] ⇌ sulfate [periplasm]. sulfate diffusion extracellular to periplasm, no gene assigned.
- H+ [periplasm] + sulfate [periplasm] ⇌ H+ [cytosol] + sulfate [cytosol]. sulfate transport in via proton symport, periplasmatic, no gene assigned.
- Spermidine [extracellular space] ⇌ Spermidine [periplasm]. Spermidine diffusion extracellular to periplasm, no gene assigned.
- ATP [cytosol] + H2O [cytosol] + Spermidine [periplasm] → ADP [cytosol] + H+ [cytosol] + phosphate [cytosol] + Spermidine [cytosol]. spermidine transport via ABC system, periplasmatic (EC 3.6.3.31), no gene assigned.
- Sucrose [extracellular space] ⇌ Sucrose [periplasm]. Sucrose diffusion extracellular to periplasm, no gene assigned.
- Phosphoenolpyruvate [cytosol] + Sucrose [periplasm] → Pyruvate [cytosol] + Sucrose 6-phosphate [cytosol]. sucrose transport via PEP:Pyr PTS, periplasmatic, no gene assigned.
- sulfoacetate [extracellular space] ⇌ sulfoacetate [periplasm]. sulfoacetate diffusion extracellular to periplasm, no gene assigned.
- ATP [cytosol] + H2O [cytosol] + sulfoacetate [periplasm] → ADP [cytosol] + H+ [cytosol] + phosphate [cytosol] + sulfoacetate [cytosol]. sulfoacetate transport via ABC system, periplasmatic, no gene assigned.
- Taurine [extracellular space] ⇌ Taurine [periplasm]. Taurine diffusion extracellular to periplasm, no gene assigned.
- ATP [cytosol] + H2O [cytosol] + Taurine [periplasm] → ADP [cytosol] + H+ [cytosol] + phosphate [cytosol] + Taurine [cytosol]. taurine transport via ABC system, periplasmatic (EC 3.6.3.36), no gene assigned.
- Thiamin [extracellular space] ⇌ Thiamin [periplasm]. Thiamin diffusion extracellular to periplasm, no gene assigned.
- ATP [cytosol] + H2O [cytosol] + Thiamin [periplasm] → ADP [cytosol] + H+ [cytosol] + phosphate [cytosol] + Thiamin [cytosol]. thiamine transport via ABC system, periplasmatic, no gene assigned.
- Trimethylamine N-oxide [extracellular space] ⇌ Trimethylamine N-oxide [periplasm]. Trimethylamine N-oxide diffusion extracellular to periplasm, no gene assigned.
- trimethylamine [extracellular space] ⇌ trimethylamine [periplasm]. trimethylamine diffusion extracellular to periplasm, no gene assigned.
- Trehalose [extracellular space] ⇌ Trehalose [periplasm]. Trehalose diffusion extracellular to periplasm, no gene assigned.
- Phosphoenolpyruvate [cytosol] + Trehalose [periplasm] → Pyruvate [cytosol] + alpha,alpha-Trehalose 6-phosphate [cytosol]. trehalose transport via PEP:Pyr PTS, periplasmatic (EC 2.7.1.69), no gene assigned.
- L-tryptophan [extracellular space] ⇌ L-tryptophan [periplasm]. L-tryptophan diffusion extracellular to periplasm, no gene assigned.
- H+ [periplasm] + L-tryptophan [periplasm] ⇌ H+ [cytosol] + L-tryptophan [cytosol]. L-tryptophan reversible transport via proton symport, periplasmatic, no gene assigned.
- tetradecanoate (n-C14:0) [extracellular space] ⇌ tetradecanoate (n-C14:0) [periplasm]. tetradecanoate (n-C14:0) diffusion extracellular to periplasm, no gene assigned.
- H+ [periplasm] + tetradecanoate (n-C14:0) [periplasm] → H+ [cytosol] + tetradecanoate (n-C14:0) [cytosol]. Tetradecanoate transport via proton symport, periplasmatic, no gene assigned.
- L-tyrosine [extracellular space] ⇌ L-tyrosine [periplasm]. L-tyrosine diffusion extracellular to periplasm, no gene assigned.
- H+ [periplasm] + L-tyrosine [periplasm] ⇌ H+ [cytosol] + L-tyrosine [cytosol]. L-tyrosine reversible transport via proton symport, periplasmatic, no gene assigned.
- uracil [extracellular space] ⇌ uracil [periplasm]. uracil diffusion extracellular to periplasm, no gene assigned.
- H+ [periplasm] + uracil [periplasm] ⇌ H+ [cytosol] + uracil [cytosol]. uracil transport in via proton symport reversible, periplasmatic, no gene assigned.